One subsystem of EMBL GEMs Chryseobacterium aquaticum KCTC 12483, a genome-scale metabolic model of Chryseobacterium aquaticum KCTC 12483: 10 reactions and 9 genes.
The model file names no subsystems; reactions are grouped by the subsystem or pathway that their identifiers have in BiGG, VMH, KEGG or MetaCyc, so a group may be only a fragment of its pathway.

- L-Aspartate + ATP <=> 4-Phospho-L-aspartate + ADP in the cytosol. Aspartate kinase (EC 2.7.2.4), encoded by WP_056017300.1 or WP_056017576.1.
- L-Aspartate 4-semialdehyde + NADP+ + Phosphate <=> 4-Phospho-L-aspartate + H+ + NADPH in the cytosol. Aspartate-semialdehyde dehydrogenase (EC 1.2.1.11), encoded by WP_050378147.1.
- L-Allo-threonine + NADP+ <=> L-2-Amino-3-oxobutanoate + H+ + NADPH in the cytosol. L-allo-threonine dehydrogenase (EC 1.1.1.381), encoded by WP_056011339.1.
- L-Homoserine + NADP+ <=> L-Aspartate 4-semialdehyde + H+ + NADPH in the cytosol. Homoserine dehydrogenase (NADPH) (EC 1.1.1.3), encoded by WP_056017576.1.
- L-Aspartate 4-semialdehyde + Pyruvate => 2,3-Dihydrodipicolinate + H+ + 2 H2O in the cytosol. Dihydrodipicolinate synthase, encoded by WP_056016570.1.
- 2,3-Dihydrodipicolinate + H+ + NADPH => NADP+ + 2,3,4,5-Tetrahydrodipicolinate in the cytosol. Dihydrodipicolinate reductase (NADPH) (EC 1.3.1.26), encoded by WP_056016360.1.
- H2O + Succinyl-CoA + 2,3,4,5-Tetrahydrodipicolinate => CoA + N-Succinyl-2-L-amino-6-oxoheptanedioate in the cytosol. Tetrahydrodipicolinate succinylase (EC 2.3.1.117), encoded by WP_056014239.1.
- H2O + N-Succinyl-LL-2,6-diaminoheptanedioate => LL-2,6-Diaminoheptanedioate + Succinate in the cytosol. Succinyl-diaminopimelate desuccinylase (EC 3.5.1.18), no gene assigned.
- LL-2,6-Diaminoheptanedioate <=> Meso-2,6-Diaminoheptanedioate in the cytosol. Diaminopimelate epimerase (EC 5.1.1.7), encoded by WP_056014980.1.
- Meso-2,6-Diaminoheptanedioate + H+ => CO2 + L-Lysine in the cytosol. Diaminopimelate decarboxylase (EC 4.1.1.20), encoded by WP_050377748.1.

Genes: WP_050378147.1, WP_056017300.1, WP_056017576.1, WP_056011339.1, WP_050377748.1, WP_056014980.1, WP_056016360.1, WP_056016570.1, WP_056014239.1

Subsystem: Threonine and Lysine Metabolism